Complex: Predicted complex ENAH-EVL-VASP-WBP2
Organism: Homo sapiens
Complex Portal accession: CPX-18716

Components:
VASP (Vasodilator-stimulated phosphoprotein, UniProt P50552)
ENAH (Protein enabled homolog, UniProt Q8N8S7)
WBP2 (WW domain-binding protein 2, UniProt Q969T9)
EVL (Ena/VASP-like protein, UniProt Q9UI08)

hu.MAP: huMAP3_01216.1
Evidence: machine learning method evidence used in automatic assertion (ECO:0008004)